Leucodelphinidin biosynthesis

Organism: Ficus carica
Source: Plant Reactome R-FCR-1119322; GO: obsolete leucoanthocyanidin biosynthetic process (GO:0051557)

Inferred computationally, by protein orthology, from the curated rice pathway; names of forms and residue numbers follow that pathway's proteins.

Parent pathway: Secondary metabolism

Steps (the source gives no order):

Step 1. eriodictyol+O2+alpha-ketoglutarate->dihydroquercetin+CO2+succinate
Inputs: eriodictyol + O2 + 2OG
Outputs: dihydroquercetin + CO2 + SUCCA
Location: cytosol
Catalyst: FCD_00008586, flavanone 3-dioxygenase activity (EC 1.14.11.9)
Where:
  2OG = 2-oxoglutarate(2-)
  dihydroquercetin = (+)-taxifolin
  SUCCA = succinate(2-)

Step 2. dihydrokaempferol + NADPH + H+ + O2 -> dihydroquercetin + NADP+ + H2O
Inputs: dihydrokaempferol + NADPH + H+ + O2
Outputs: dihydroquercetin + NADP+ + H2O
Location: cytosol
Catalyst: Homologues of flavonoid-3-hydroxylase (LOC_OS10G16974.1), flavonoid 3'-monooxygenase activity (EC 1.14.14.82)
Where:
  Homologues of flavonoid-3-hydroxylase (LOC_OS10G16974.1) = any of FCD_00014806, FCD_00014805

Members (3): FCD_00008586, FCD_00014805, FCD_00014806